Organism: Lotus japonicus
Source: MapMan bin assignment (PLAZA 5.0)

Genes assigned to this bin (3):
- Lj2g0020776
- Lj5g0024774
- LjContig00247g0007286

MapMan bin: Redox homeostasis > thiol-based redox regulation > thioredoxin reductase activities > NADPH-dependent thioredoxin reductase
Identifier: 10.4.1.1
Parent bin: Redox homeostasis > thiol-based redox regulation > thioredoxin reductase activities
